UDP-alpha-D-glucuronate biosynthesis in Planotetraspora silvatica

Class: Nucleotide-sugar biosynthesis. Proteins placed by automatic annotation (unreviewed entries).

Sub-pathway: UDP-alpha-D-glucuronate from UDP-alpha-D-glucose
Step 1 of 1: UDP-glucose 6-dehydrogenase (EC 1.1.1.22). Genes: ugd (Psi02_21160, A0A8J3UIQ2), Psi02_60930 (A0A8J3XQR9)
  UDP-alpha-D-glucose + 2 NAD(+) + H2O = UDP-alpha-D-glucuronate + 2 NADH + 3 H(+) [RHEA:23596]
